Phytohormone action > cytokinin > biosynthesis
Aegilops tauschii, MapMan bin assignment (PLAZA 5.0)

Identifier: 11.4.1
Parent bin: Phytohormone action > cytokinin
Child terms with annotated genes: Phytohormone action > cytokinin > biosynthesis > adenylate isopentenyltransferase (4); Phytohormone action > cytokinin > biosynthesis > cytokinin phosphoribohydrolase (11)

Phytohormone action > cytokinin > biosynthesis > adenylate isopentenyltransferase (4):
- AET1Gv20905400
- AET3Gv20295000
- AET3Gv20635600
- AET5Gv21066200

Phytohormone action > cytokinin > biosynthesis > cytokinin phosphoribohydrolase (11):
AET0Gv20161500, AET1Gv20405100, AET1Gv20873800, AET2Gv20849400, AET3Gv20522700, AET3Gv20613200, AET4Gv20068100, AET4Gv20624400, AET5Gv20800900, AET5Gv21220200, AET5Gv21220300
